Organism: Paraliobacillus zengyii X-1125, genome GCF_003268595.1 (Bacilli); 7 of 16 orthologous groups of one pathway present.

- GltA, Citrate synthase (COG0372; EC 2.3.3.16): DM447_RS12830 (WP_112181595.1, 371 aa)
- AcnA, Aconitase A (COG1048; EC 4.2.1.3): DM447_RS09440 (WP_112180987.1, 902 aa)
- Icd, Isocitrate dehydrogenase (COG0538; EC 1.1.1.42): DM447_RS12825 (WP_112181594.1, 423 aa)
- LeuB, Isocitrate dehydrogenase (COG0473; EC 1.1.1.42): DM447_RS07770 (WP_112180676.1, 357 aa)
- SucA, 2-oxoglutarate dehydrogenase complex, dehydrogenase (E1) component (COG0567; EC 1.2.4.2): DM447_RS04190 (WP_232824246.1, 953 aa)
- FumC, Fumarase hydratase, class II (COG0114; EC 4.2.1.2): DM447_RS04430 (WP_112180070.1, 458 aa)
- Mdh, Malate dehydrogenase (COG0039; EC 1.1.1.37): DM447_RS14080 (WP_112181821.1, 318 aa)
Not found in this genome: AcnB (COG1049), IcdM (COG2838), SucD (COG0074), SucC (COG0045), SdhA (COG1053), SdhB/FrdB (COG0479), TtdA (COG1951), FumA (COG1838), AllD (COG2055)

Pathway or system: TCA cycle.
